Organism: Beta vulgaris subsp. vulgaris
Source: MapMan bin assignment (MapMan store resource 534)

Genes assigned to this bin (1):
- bv1_018420_wxrj

MapMan bin: RNA processing > RNA homeostasis > mRNA deadenylation-dependent decay > mRNA deadenylation > CCR4-NOT complex > scaffold component NOT1
Identifier: 16.4.3.1.2.3
Parent bin: RNA processing > RNA homeostasis > mRNA deadenylation-dependent decay > mRNA deadenylation > CCR4-NOT complex
